Organism: Lolium perenne
Source: MapMan bin assignment (PLAZA 5.0)

Genes assigned to this bin (1):
- V3.Lp_chr6_0G19002

MapMan bin: Protein homeostasis > ubiquitin-proteasome system > 26S proteasome > 19S regulatory particle > ATPase components > regulatory component RPT5
Identifier: 19.2.5.2.1.5
Parent bin: Protein homeostasis > ubiquitin-proteasome system > 26S proteasome > 19S regulatory particle > ATPase components
